Organism: Glycine max
Source: MapMan bin assignment (PLAZA 5.0)

Genes assigned to this bin (2):
- ADC (arginine decarboxylase)
- LOC100793552 (arginine decarboxylase)

MapMan bin: Polyamine metabolism > putrescine biosynthesis > plastidial/nuclear pathway > arginine decarboxylase
Identifier: 8.1.1.1
Parent bin: Polyamine metabolism > putrescine biosynthesis > plastidial/nuclear pathway
